Organism: Methylococcus capsulatus Bath, genome GCF_000008325.1 (Gammaproteobacteria); 2 of 6 orthologous groups of one pathway present.

- PpsA, Phosphoenolpyruvate synthase/pyruvate phosphate dikinase (COG0574; EC 2.7.9.1;EC 2.7.9.2): MCA_RS14815 (WP_041361391.1, 908 aa)
- SuhB, Archaeal fructose-1,6-bisphosphatase (COG0483; EC 3.1.3.11): MCA_RS12120 (WP_010961695.1, 267 aa), MCA_RS12775 (WP_010961823.1, 270 aa)
Not found in this genome: PckA (COG1866), PckG (COG1274), Fbp (COG0158), FbpC (COG3855)

Pathway or system: Gluconeogenesis.
